# BMP3
Organism: Gallus gallus

Receptors in cell-cell communication lists:
- ACVR2A (Activin receptor type-2A): listed by ConnectomeDB2025; inferred from the human pair; PMID 17924656
- ACVR2B (Activin receptor type-2B): listed by ConnectomeDB2025; inferred from the human pair; PMID 17924656, 22074949